Pathway: Bacterial chemotaxis - Rhodopseudomonas boonkerdii
KEGG pathway rbk02030
Organism: Rhodopseudomonas boonkerdii (Prokaryotes > Bacteria > Alphaproteobacteria > Rhodopseudomonas)
Derived from the reference map by orthology, which does not show that the pathway is active here.
Class: Cellular Processes > Cell motility

[Interactions and regulation (reference wiring, genes placed by orthology)]
* E0H22_07900 [cheA] activates E0H22_06665 [cheY]/E0H22_07910 [cheY] and E0H22_07915 [cheB] by phosphorylation.
* E0H22_07915 [cheB] activates and inhibits E0H22_00390 [mcp] group (E0H22_00390 [mcp], E0H22_04955 [mcp], E0H22_07100 [mcp], E0H22_11275 [mcp], E0H22_11280 [mcp], E0H22_12375 [mcp], E0H22_15030 [mcp]) by demethylation.
* E0H22_00390 [mcp] group activates the complex of E0H22_07905 [cheW] + E0H22_07900 [cheA].
* E0H22_06665 [cheY]/E0H22_07910 [cheY] acts indirectly on the complex of fliN + fliM/E0H22_25580 [fliM] + fliG.
* The complex of fliN + fliM/E0H22_25580 [fliM] + fliG acts indirectly on the complex of motA/E0H22_11190 [motA] + E0H22_25490 [motB]/E0H22_11195 [motB]/E0H22_21030 [motB].
* E0H22_07920 [cheR] activates and inhibits E0H22_00390 [mcp] group by methylation.
* E0H22_06460 [cheZ] inhibits E0H22_06665 [cheY]/E0H22_07910 [cheY] by dephosphorylation.
* fliN inhibits E0H22_06665 [cheY]/E0H22_07910 [cheY] by dephosphorylation.
* D-Ribose activates E0H22_00055 [rbsB].

[Genes]
* E0H22_00390: methyl-accepting chemotaxis protein [K03406]
* E0H22_04955: PAS domain S-box protein [K03406]
* E0H22_07100: HAMP domain-containing protein [K03406]
* E0H22_11275: methyl-accepting chemotaxis protein [K03406]
* E0H22_11280: methyl-accepting chemotaxis protein [K03406]
* E0H22_12375: methyl-accepting chemotaxis protein [K03406]
* E0H22_15030: HAMP domain-containing protein [K03406]
* E0H22_00055: sugar ABC transporter substrate-binding protein [K10439]
* E0H22_07900: hybrid sensor histidine kinase/response regulator [K03407; EC 2.7.13.3]
* E0H22_07905: chemotaxis protein CheW [K03408]
* E0H22_06665: response regulator [K03413]
* E0H22_07910: response regulator [K03413]
* E0H22_06460: chemotaxis protein [K03414]
* E0H22_07915: chemotaxis response regulator protein-glutamate methylesterase [K03412; EC 3.1.1.61, 3.5.1.44]
* E0H22_07920: protein-glutamate O-methyltransferase CheR [K00575; EC 2.1.1.80]
* fliG (E0H22_25565): flagellar motor switch protein FliG [K02410]
* fliG (E0H22_07505): flagellar motor switch protein FliG [K02410]
* E0H22_25580: flagellar motor switch protein FliM [K02416]
* fliM (E0H22_18385): flagellar motor switch protein FliM [K02416]
* fliN (E0H22_25570): flagellar motor switch protein FliN [K02417]
* fliN (E0H22_07495): flagellar motor switch protein FliN [K02417]
* fliN (E0H22_11475): flagellar motor switch protein FliN [K02417]
* motA (E0H22_25585): flagellar motor stator protein MotA [K02556]
* E0H22_11190: flagellar motor protein PomA [K02556]
* E0H22_25490: MotB family protein [K02557]
* E0H22_11195: hypothetical protein [K02557]
* E0H22_21030: peptidoglycan -binding protein [K02557]
